One subsystem of EMBL GEMs Isoptericola variabilis JZ7, a genome-scale metabolic model of Isoptericola variabilis JZ7: 9 reactions and 11 genes.
The model file names no subsystems; reactions are grouped by the subsystem or pathway that their identifiers have in BiGG, VMH, KEGG or MetaCyc, so a group may be only a fragment of its pathway.

1. Alanyl aminopeptidase (cys-gly), EC 3.4.13.18
   Cys-Gly + H2O → L-Cysteine + Glycine  (cytosol)
   Genes: WP_069983061.1 or WP_069984540.1

2. Sulfate adenyltransferase, EC 2.7.7.4
   ATP + GTP + H2O + Sulfate → Adenosine 5'-phosphosulfate + GDP + Phosphate + Diphosphate  (cytosol)
   Genes: WP_069982099.1

3. Adenylyl-sulfate kinase, EC 2.7.1.25
   Adenosine 5'-phosphosulfate + ATP → ADP + H+ + 3'-Phosphoadenylyl sulfate  (cytosol)

4. Phosphoadenylyl-sulfate reductase (thioredoxin), EC 1.8.4.8
   3'-Phosphoadenylyl sulfate + Reduced thioredoxin → 2 H+ + Adenosine 3',5'-bisphosphate + Sulfite + Oxidized thioredoxin  (cytosol)
   Genes: WP_069982139.1 or WP_069983017.1

5. 3',5'-bisphosphate nucleotidase, EC 3.1.3.7
   H2O + Adenosine 3',5'-bisphosphate → AMP + Phosphate  (cytosol)
   Genes: WP_069983577.1

6. Phosphoadenylyl-sulfate reductase (glutaredoxin), EC 1.8.4.8
   Glutaredoxin (reduced) + 3'-Phosphoadenylyl sulfate → Glutaredoxin (oxidized) + 2 H+ + Adenosine 3',5'-bisphosphate + Sulfite  (cytosol)
   Genes: WP_069984071.1

7. Serine O-acetyltransferase, EC 2.3.1.30
   Acetyl-CoA + L-Serine ⇌ O-Acetyl-L-serine + CoA  (cytosol)
   Genes: WP_069984636.1

8. Cysteine synthase, EC 2.5.1.65
   O-Acetyl-L-serine + Hydrogen sulfide → Acetate + L-Cysteine + H+  (cytosol)
   Genes: WP_069983332.1 or WP_069984635.1

9. O-acetyl-L-serine sulfhydrylase, EC 2.5.1.47
   O-Acetyl-L-serine + Thiosulfate → Acetate + S-Sulfo-L-cysteine  (cytosol)
   Genes: WP_069984847.1

Genes: WP_069983061.1, WP_069984540.1, WP_069983577.1, WP_069983332.1, WP_069984635.1, WP_069982139.1, WP_069983017.1, WP_069984071.1, WP_069982099.1, WP_069984636.1, WP_069984847.1

Subsystem: Cysteine Metabolism